AMP biosynthesis via salvage pathway in Streptomyces turgidiscabies Car8

Class: Purine metabolism. Proteins placed by automatic annotation (unreviewed entries).

Sub-pathway: AMP from ADP
Step 1 of 1: adenylate kinase (EC 2.7.4.3). Genes: adk (STRTUCAR8_04435, L7FCC0)
  AMP + ATP = 2 ADP [RHEA:12973]

Sub-pathway: AMP from adenine
Step 1 of 1: adenine phosphoribosyltransferase (EC 2.4.2.7). Genes: apt (STRTUCAR8_02220, L7FH17)
  AMP + diphosphate = 5-phospho-alpha-D-ribose 1-diphosphate + adenine [RHEA:16609]
